3-deoxy-D-manno-octulosonate biosynthesis in Rickettsia felis str. Pedreira

Class: Carbohydrate biosynthesis. Proteins placed by automatic annotation (unreviewed entries).

Sub-pathway: 3-deoxy-D-manno-octulosonate from D-ribulose 5-phosphate
Step 2 of 3: 3-deoxy-8-phosphooctulonate synthase (EC 2.5.1.55). Genes: kdsA (RFEPED_0489, A0A0F3MR39)
  D-arabinose 5-phosphate + phosphoenolpyruvate + H2O = 3-deoxy-alpha-D-manno-2-octulosonate-8-phosphate + phosphate [RHEA:14053]
